Organism: Lacunisphaera limnophila. Proteins placed by automatic annotation (unreviewed entries).

Sub-pathway: N(2)-acetyl-L-ornithine from L-glutamate
Step 1 of 4: amino-acid N-acetyltransferase (EC 2.3.1.1). Genes: argA (Verru16b_02885, A0A1D8AY44)
  L-glutamate + acetyl-CoA = N-acetyl-L-glutamate + CoA + H(+) [RHEA:24292]
Step 1 of 4: amino-acid N-acetyltransferase (EC 2.3.1.1); glutamate N-acetyltransferase (EC 2.3.1.35). Genes: argJ (Verru16b_00851, A0A1D8ASC6)
  L-glutamate + acetyl-CoA = N-acetyl-L-glutamate + CoA + H(+) [RHEA:24292]
  N(2)-acetyl-L-ornithine + L-glutamate = N-acetyl-L-glutamate + L-ornithine [RHEA:15349]
Step 2 of 4: acetylglutamate kinase (EC 2.7.2.8). Genes: argB (Verru16b_00848, A0A1D8ASF9)
  N-acetyl-L-glutamate + ATP = N-acetyl-L-glutamyl 5-phosphate + ADP [RHEA:14629]
Step 3 of 4: N-acetyl-gamma-glutamyl-phosphate reductase (EC 1.2.1.38). Genes: argC (Verru16b_00852, A0A1D8ASB4)
  N-acetyl-L-glutamate 5-semialdehyde + phosphate + NADP(+) = N-acetyl-L-glutamyl 5-phosphate + NADPH + H(+) [RHEA:21588]
Step 4 of 4: acetylornithine transaminase (EC 2.6.1.11). Genes: argD (Verru16b_00847, A0A1D8ASE4)
  N(2)-acetyl-L-ornithine + 2-oxoglutarate = N-acetyl-L-glutamate 5-semialdehyde + L-glutamate [RHEA:18049]

Sub-pathway: carbamoyl phosphate from bicarbonate
Step 1 of 1: carbamoyl-phosphate synthase (glutamine-hydrolyzing) (EC 6.3.5.5). Genes: carA (Verru16b_00740, A0A1D8AS29)
  hydrogencarbonate + L-glutamine + 2 ATP + H2O = carbamoyl phosphate + L-glutamate + 2 ADP + phosphate + 2 H(+) [RHEA:18633]
  L-glutamine + H2O = L-glutamate + NH4(+) [RHEA:15889]
Step 1 of 1: carbamoyl-phosphate synthase (glutamine-hydrolyzing) (EC 6.3.5.5); carbamoyl-phosphate synthase (ammonia) (EC 6.3.4.16). Genes: carB (Verru16b_00827, A0A1D8ASB8)
  hydrogencarbonate + L-glutamine + 2 ATP + H2O = carbamoyl phosphate + L-glutamate + 2 ADP + phosphate + 2 H(+) [RHEA:18633]
  hydrogencarbonate + NH4(+) + 2 ATP = carbamoyl phosphate + 2 ADP + phosphate + 2 H(+) [RHEA:18029]

Sub-pathway: L-arginine from L-ornithine and carbamoyl phosphate
Step 2 of 3: argininosuccinate synthase (EC 6.3.4.5). Genes: argG (Verru16b_00844, A0A1D8ASF5)
  L-citrulline + L-aspartate + ATP = 2-(N(omega)-L-arginino)succinate + AMP + diphosphate + H(+) [RHEA:10932]
Step 3 of 3: argininosuccinate lyase (EC 4.3.2.1). Genes: argH1 (Verru16b_02745, A0A1D8AXR0)
  2-(N(omega)-L-arginino)succinate = fumarate + L-arginine [RHEA:24020]

Pathway: L-arginine biosynthesis (amino-acid biosynthesis) in Lacunisphaera limnophila.
